MapMan bin: Photosynthesis > photophosphorylation > photosystem I > PS-I complex > component PsaK
Species: Cenchrus purpureus
Database: MapMan bin assignment (PLAZA 5.0)
Identifier: 1.1.4.2.11
Parent bin: Photosynthesis > photophosphorylation > photosystem I > PS-I complex

Genes assigned to this bin (2):
- GWHGAORA009967
- GWHGAORA046665
